Organism: Thellungiella parvula
Source: TparvulaCyc enzyme list, placed on PMN pathways by enzyme name (computationally predicted pathway/genome database)

Reactions in order:
1. D-serine => 2-aminoprop-2-enoate + H2O
   enzyme: D-serine ammonia-lyase (pyruvate-forming), encoded by TP6G05900
2. 2-aminoprop-2-enoate => 2-iminopropanoate (spontaneous)
3. 2-iminopropanoate + H2O => pyruvate + ammonium (EC 3.5.99.10; spontaneous)
   enzyme: 2-iminopropanoate deaminase, encoded by TP3G18400

Genes (2): TP6G05900, TP3G18400

This is the pathway D-serine degradation

Identifier: PWY0-1535
Pathway class: D-Amino Acid Degradation
Part of: D-serine metabolism
Linked pathways: D-serine -> serine racemization
Evidence in the reference record: experimental
